A KEGG organism pathway
Organism: Treponema peruense (Prokaryotes > Bacteria > Spirochaetota > Treponema)
Projected from a reference pathway through KEGG orthologs, so not all of it need apply to this organism.

Reactions
- Phenylacetic acid => Phenylacetyl-CoA. ATP + Phenylacetic acid + CoA <=> AMP + Diphosphate + Phenylacetyl-CoA (R02539, EC 6.2.1.30). Catalysed by phenylacetate-CoA ligase: IWA51_03155.
- Phenylpyruvate <=> L-Phenylalanine. L-Phenylalanine + 2-Oxoglutarate <=> Phenylpyruvate + L-Glutamate (R00694, EC 2.6.1.1, 2.6.1.9). Catalysed by histidinol-phosphate aminotransferase: hisC (IWA51_02250); aspartate aminotransferase: IWA51_06335.
- D-Phenylalanine <=> Phenylpyruvate. D-Phenylalanine + 2-Oxoglutarate <=> Phenylpyruvate + D-Glutamate (R01582, EC 2.6.1.21). Catalysed by D-alanine transaminase: IWA51_01365.

This pathway is Phenylalanine metabolism - Treponema peruense.
KEGG pathway tper00360
Class: Metabolism > Amino acid metabolism
